[NiFe] hydrogenase maturation in Legionella sainthelensi

Class: Protein modification. Proteins placed by automatic annotation (unreviewed entries).

Member. Genes: hypF (CAB17_17485, A0A2H5FQ39)
  C-terminal L-cysteinyl-[HypE protein] + carbamoyl phosphate + ATP + H2O = C-terminal S-carboxamide-L-cysteinyl-[HypE protein] + AMP + phosphate + diphosphate + H(+) [RHEA:55636]
